Fructose and mannose metabolism - Pseudomonas rhodesiae
KEGG pathway prx00051
Organism: Pseudomonas rhodesiae (Prokaryotes > Bacteria > other Gammaproteobacteria > Pseudomonas)
The steps and any description are KEGG's general ones. This genome's genes are matched to them by orthology.
Class: Metabolism > Carbohydrate metabolism

GDP-Man biosynthesis, Fru-6P => GDP-Man (module M01000, complete in this genome)
(1) D-Fructose 6-phosphate <=> D-Mannose 6-phosphate. D-Mannose 6-phosphate <=> D-Fructose 6-phosphate (R00772, EC 5.3.1.8). Catalysed by mannose-1-phosphate guanylyltransferase / mannose-6-phosphate isomerase: HRH33_05750, HRH33_10520.
(2) D-Mannose 6-phosphate <=> D-Mannose 1-phosphate (R01818, EC 5.4.2.8). Catalysed by phosphomannomutase / phosphoglucomutase: HRH33_00125.
(3) D-Mannose 1-phosphate => GDP-mannose. GTP + D-Mannose 1-phosphate <=> Diphosphate + GDP-mannose (R00885, EC 2.7.7.13). Catalysed by mannose-1-phosphate guanylyltransferase: HRH33_09175; mannose-1-phosphate guanylyltransferase / mannose-6-phosphate isomerase: HRH33_05750, HRH33_10520.

GDP-L-Fuc biosynthesis, GDP-Man => GDP-L-Fuc (module M01016, complete in this genome)
(1) GDP-mannose => GDP-4-dehydro-6-deoxy-D-mannose. GDP-mannose <=> GDP-4-dehydro-6-deoxy-D-mannose + H2O (R00888, EC 4.2.1.47). Catalysed by GDPmannose 4,6-dehydratase: HRH33_09160, gmd (HRH33_09165).
(2) GDP-4-dehydro-6-deoxy-D-mannose => GDP-L-fucose. GDP-L-fucose + NADP+ <=> GDP-4-dehydro-6-deoxy-D-mannose + NADPH + H+ (R05692, EC 1.1.1.271). Catalysed by GDP-L-fucose synthase: HRH33_09170.

Further reactions
- D-Fructose => D-Fructose 6-phosphate. ATP + D-Fructose <=> ADP + D-Fructose 6-phosphate (R00760, EC 2.7.1.4). Catalysed by fructokinase: HRH33_12505.
- D-Fructose 1,6-bisphosphate => D-Fructose 6-phosphate. D-Fructose 1,6-bisphosphate + H2O <=> D-Fructose 6-phosphate + Orthophosphate (R00762, EC 3.1.3.11). Catalysed by fructose-1,6-bisphosphatase I: HRH33_02680.
- D-Fructose 1,6-bisphosphate <=> D-Glyceraldehyde 3-phosphate. D-Fructose 1,6-bisphosphate <=> Glycerone phosphate + D-Glyceraldehyde 3-phosphate (R01068, EC 4.1.2.13). Catalysed by fructose-bisphosphate aldolase, class II: fba (HRH33_25105).
- D-Glyceraldehyde 3-phosphate <=> Glycerone phosphate (R01015, EC 5.3.1.1). Catalysed by triosephosphate isomerase (TIM): HRH33_22960.
- D-Fructose 1-phosphate <=> Glycerone phosphate + D-Glyceraldehyde (R02568, EC 4.1.2.13). Catalysed by fructose-bisphosphate aldolase, class II: fba.
- D-Fructose 1-phosphate => D-Fructose 1,6-bisphosphate. ATP + D-Fructose 1-phosphate <=> ADP + D-Fructose 1,6-bisphosphate (R13203, EC 2.7.1.56). Catalysed by 1-phosphofructokinase: pfkB (HRH33_04915).
- D-Fructose => D-Fructose 1-phosphate. Protein N(pi)-phospho-L-histidine + D-Fructose <=> Protein histidine + D-Fructose 1-phosphate (R03232, EC 2.7.1.202). Catalysed by fructose PTS system EIIBC or EIIC component: HRH33_04920.
- GDP-mannose => GDP-D-mannuronate. GDP-mannose + H2O + 2 NAD+ <=> GDP-D-mannuronate + 2 NADH + 2 H+ (R00880, EC 1.1.1.132). Catalysed by GDP-mannose 6-dehydrogenase: HRH33_05805.
- GDP-D-mannuronate => (beta-D-Mannuronate)n. GDP-D-mannuronate + (beta-D-Mannuronate)n <=> (beta-D-Mannuronate)n + GDP (R08692, EC 2.4.1.33). Catalysed by mannuronan synthase: HRH33_05800; mannuronan synthase: HRH33_05795.
- (beta-D-Mannuronate)n <=> (Alginate)n (R08693, EC 5.1.3.37). Catalysed by mannuronan 5-epimerase: HRH33_05780.
- (Alginate)n <=> Oligouronide with 4-deoxy-alpha-L-erythro-hex-4-enopyranuronosyl group (R03706, EC 4.2.2.3). Catalysed by poly(beta-D-mannuronate) lyase: HRH33_05770.
- alpha-D-Glucose <=> D-Fructose (R00878, EC 5.3.1.5). Catalysed by xylose isomerase: xylA (HRH33_11245).
- L-Fuculose 1-phosphate => (S)-Lactaldehyde + Glycerone phosphate. L-Fuculose 1-phosphate <=> Glycerone phosphate + (S)-Lactaldehyde (R02262, EC 4.1.2.17). Catalysed by L-fuculose-phosphate aldolase: HRH33_07810.
- Mannitol <=> D-Fructose. Mannitol + NAD+ <=> D-Fructose + NADH + H+ (R00868, EC 1.1.1.67). Catalysed by mannitol 2-dehydrogenase: HRH33_12515.
- D-Mannitol 1-phosphate <=> Mannitol. D-Mannitol 1-phosphate + H2O <=> Mannitol + Orthophosphate (R02167, EC 3.1.3.22). Catalysed by mannitol-1-/sugar-/sorbitol-6-phosphatase: HRH33_18035.

Modules complete in this genome
- GDP-L-Fuc biosynthesis, GDP-Man => GDP-L-Fuc (M01016)
- GDP-Man biosynthesis, Fru-6P => GDP-Man (M01000)
